Organism: Triticum aestivum
Source: MapMan bin assignment (PLAZA 5.0)

Genes assigned to this bin (2):
- LOC123068168 (dnaJ protein ERDJ7)
- LOC123076720 (dnaJ protein ERDJ7)

MapMan bin: Protein homeostasis > protein quality control > ER Quality Control (ERQC) machinery > BiP chaperone system > co-chaperone (ERdj7)
Identifier: 19.1.1.2.4
Parent bin: Protein homeostasis > protein quality control > ER Quality Control (ERQC) machinery > BiP chaperone system
